A KEGG organism pathway
Organism: Pelagerythrobacter marinus (Prokaryotes > Bacteria > Alphaproteobacteria > Pelagerythrobacter)
The steps and any description are KEGG's general ones. This genome's genes are matched to them by orthology.
Only part of this genome's gene assignments is listed here.

## Genes
* ffs (NCF86_06420): signal recognition particle 4.5S RNA [K01983]
* secA (NCF86_03960): preprotein translocase subunit SecA [K03070; EC 7.4.2.8]
* secB (NCF86_15020): protein-export chaperone SecB [K03071]
* secD (NCF86_06505): preprotein translocase subunit SecD [K03072]
* secE (NCF86_10385): preprotein translocase subunit SecE [K03073]
* secF (NCF86_06500): preprotein translocase subunit SecF [K03074]
* secG (NCF86_06690): preprotein translocase subunit SecG [K03075]
* secG (NCF86_15505): preprotein translocase subunit SecG [K03075]
* secY (NCF86_07390): preprotein translocase subunit SecY [K03076]
* lepB (NCF86_05985): signal peptidase I [K03100; EC 3.4.21.89]
* lepB (NCF86_08480): signal peptidase I [K03100; EC 3.4.21.89]
* lspA (NCF86_04480): signal peptidase II [K03101; EC 3.4.23.36]
* lspA (NCF86_12430): signal peptidase II [K03101; EC 3.4.23.36]
* ffh (NCF86_06800): signal recognition particle protein [K03106; EC 3.6.5.4]
* ftsY (NCF86_06240): signal recognition particle-docking protein FtsY [K03110]
* tatA (NCF86_02065): sec-independent protein translocase protein TatA [K03116]
* tatC (NCF86_02075): sec-independent protein translocase protein TatC [K03118]
* yajC (NCF86_06510): preprotein translocase subunit YajC [K03210]
* yidC (NCF86_14900): membrane protein insertase YidC [K03217]

This pathway is Protein export - Pelagerythrobacter marinus.
KEGG pathway pmas03060
Class: Genetic Information Processing > Folding, sorting and degradation
